Fatty acid biosynthesis in Martinezella multihospitum

Class: Lipid metabolism. Proteins placed by automatic annotation (unreviewed entries).

Member: enoyl-[acyl-carrier-protein] reductase (NADH) (EC 1.3.1.9). Genes: GA0061103_2794 (A0A1C3UX69), GA0061103_0907 (A0A1C3XEU2)
  a 2,3-saturated acyl-[ACP] + NAD(+) = a (2E)-enoyl-[ACP] + NADH + H(+) [RHEA:10240]
Member: beta-ketoacyl-[acyl-carrier-protein] synthase III (EC 2.3.1.180). Genes: fabH (GA0061103_3213, A0A1C3V4D6)
  malonyl-[ACP] + acetyl-CoA + H(+) = 3-oxobutanoyl-[ACP] + CO2 + CoA [RHEA:12080]
Member: 3-hydroxyacyl-[acyl-carrier-protein] dehydratase (EC 4.2.1.59); trans-2-decenoyl-[acyl-carrier-protein] isomerase (EC 5.3.3.14). Genes: fabA (GA0061103_0909, A0A1C3XF08)
  a (3R)-hydroxyacyl-[ACP] = a (2E)-enoyl-[ACP] + H2O [RHEA:13097]
  (3R)-hydroxydecanoyl-[ACP] = (2E)-decenoyl-[ACP] + H2O [RHEA:41860]
  (2E)-decenoyl-[ACP] = (3Z)-decenoyl-[ACP] [RHEA:23568]
Member: 3-oxoacyl-[acyl-carrier-protein] reductase (EC 1.1.1.100). Genes: GA0061103_3131 (A0A1C3V2Z7)
  a (3R)-hydroxyacyl-[ACP] + NADP(+) = a 3-oxoacyl-[ACP] + NADPH + H(+) [RHEA:17397]
Member: beta-ketoacyl-[acyl-carrier-protein] synthase I (EC 2.3.1.41); beta-ketoacyl-[acyl-carrier-protein] synthase II (EC 2.3.1.179). Genes: GA0061103_3133 (A0A1C3V2T3), GA0061103_5733 (A0A1C3WLM7)
  a fatty acyl-[ACP] + malonyl-[ACP] + H(+) = a 3-oxoacyl-[ACP] + holo-[ACP] + CO2 [RHEA:22836]
  (9Z)-hexadecenoyl-[ACP] + malonyl-[ACP] + H(+) = 3-oxo-(11Z)-octadecenoyl-[ACP] + holo-[ACP] + CO2 [RHEA:55040]
Other members. Genes: GA0061103_1922 (A0A1C3UCN0), acpP (GA0061103_3132, A0A1C3V2S4), GA0061103_3350 (A0A1C3V776), GA0061103_4846 (A0A1C3W5D4)
